# Polyketide sugar unit biosynthesis - Pseudoclavibacter triregionum
KEGG pathway psev00523
Organism: Pseudoclavibacter triregionum (Prokaryotes > Bacteria > Actinomycetota > Pseudoclavibacter)
Genes are placed on KEGG's reference pathway by orthology. The organism may not use every step.
Class: Metabolism > Metabolism of terpenoids and polyketides

dTDP-L-Rha biosynthesis, Glc-1P => dTDP-L-Rha (module M00793, complete in this genome):
1. D-Glucose 1-phosphate => dTDP-glucose. dTTP + D-Glucose 1-phosphate <=> Diphosphate + dTDP-glucose (R02328, EC 2.7.7.24). Catalysed by glucose-1-phosphate thymidylyltransferase: rmlA (USB125703_01043).
2. dTDP-glucose => dTDP-4-oxo-6-deoxy-D-glucose. dTDP-glucose <=> dTDP-4-oxo-6-deoxy-D-glucose + H2O (R06513, EC 4.2.1.46). Catalysed by dTDP-glucose 4,6-dehydratase: strE (USB125703_01040).
3. dTDP-4-oxo-6-deoxy-D-glucose <=> dTDP-4-dehydro-beta-L-rhamnose (R06514, EC 5.1.3.13). Catalysed by dTDP-4-dehydrorhamnose 3,5-epimerase: rmlC (USB125703_01042).
4. dTDP-4-dehydro-beta-L-rhamnose => dTDP-L-rhamnose. dTDP-L-rhamnose + NADP+ <=> dTDP-4-dehydro-beta-L-rhamnose + NADPH + H+ (R02777, EC 1.1.1.133). Catalysed by dTDP-4-dehydrorhamnose reductase: strL (USB125703_01039).

Further reactions:
- dTDP-6-deoxy-beta-L-talose <=> dTDP-L-rhamnose (R10279, EC 5.1.3.25). Catalysed by dTDP-L-rhamnose 4-epimerase: wbiB (USB125703_01051).

Compounds on the reference map, across all species:
D-Glucose 1-phosphate; dTDP-4-dehydro-beta-L-rhamnose; dTDP-glucose; dTDP-6-deoxy-beta-L-talose; dTDP-L-rhamnose; dTDP-4-amino-4,6-dideoxy-D-glucose; dTDP-D-glucuronate; dTDP-3,4-dioxo-2,6-dideoxy-D-glucose; dTDP-D-fucose; dTDP-4-dimethylamino-4,6-dideoxy-5-C-methyl-D-allose; dTDP-4-oxo-5-C-methyl-L-rhamnose; dTDP-4-amino-4,6-dideoxy-5-C-methyl-D-allose; dTDP-4-oxo-6-deoxy-D-glucose; dTDP-3-oxo-6-deoxy-D-glucose; dTDP-3-oxo-4,6-dideoxy-D-glucose; dTDP-3-amino-3,4,6-trideoxy-D-glucose; dTDP-D-desosamine; dTDP-6-deoxy-D-allose; dTDP-3-methyl-4-oxo-2,6-dideoxy-L-allose; dTDP-L-mycarose; Maltol; dTDP-L-megosamine; dTDP-L-olivose; dTDP-L-oleandrose; dTDP-4-oxo-2,6-dideoxy-D-glucose; dTDP-3-amino-3,6-dideoxy-D-glucose; dTDP-4-oxo-6-deoxy-D-allose; dTDP-4-oxo-2,6-dideoxy-L-mannose; dTDP-4-oxo-2,6-dideoxy-D-allose; dTDP-D-mycaminose; dTDP-3-amino-2,3,6-trideoxy-4-keto-D-glucose; dTDP-5-dimethyl-L-lyxose; dTDP-3-oxo-2,6-dideoxy-D-glucose; dTDP-2,6-dideoxy-D-kanosamine; dTDP-D-angolosamine; dTDP-4-oxo-2,3,6-trideoxy-D-glucose; dTDP-4-amino-2,3,4,6-tetradeoxy-D-glucose; dTDP-D-forosamine; dTDP-3-methyl-4-oxo-2,6-dideoxy-D-glucose; dTDP-3-amino-3,6-dideoxy-alpha-D-galactopyranose; dTDP-3-dimethylamino-3,6-dideoxy-alpha-D-galactopyranose; dTDP-3-dehydro-6-deoxy-alpha-D-galactopyranose; dTDP-3-acetamido-3,6-dideoxy-alpha-D-galactopyranose; dTDP-alpha-D-fucofuranose; dTDP-3-O-methyl-4-oxo-2,6-dideoxy-L-mannose; dTDP-3-N,N-dimethylamino-2,3,6-trideoxy-4-keto-D-glucose; dTDP-3-N,N-dimethylamino-4-oxo-2,3,6-trideoxy-L-allose; dTDP-4-hydroxyamino-4,6-dideoxy-alpha-D-glucose; dTDP-4-deoxy-4-thio-alpha-D-digitoxose; dTDP-3-O-methyl-beta-L-rhamnose; dTDP-4-oxo-alpha-D-xylose; dTDP-4-oxo-2-deoxy-alpha-D-pentos-2-ene; dTDP-4-oxo-2-deoxy-beta-L-xylose; dTDP-4-amino-2,4-dideoxy-beta-L-xylose; dTDP-4-methylamino-2,4-dideoxy-beta-L-xylose; dTDP-4-ethylamino-3-O-methyl-2,4-dideoxy-L-threo-pentopyranose; dTDP-3-methyl-4-oxo-alpha-D-ribopyranose; dTDP-madurosamine

Modules complete in this genome:
- dTDP-L-Rha biosynthesis, Glc-1P => dTDP-L-Rha (M00793)

Related pathways:
- Novobiocin biosynthesis; Amino sugar and nucleotide sugar metabolism; Streptomycin biosynthesis
